# Protein biosynthesis > organelle machinery > translation termination > peptide chain release factor (PrfA)

Organism: Trochodendron aralioides
Source: MapMan bin assignment (PLAZA 5.0)

Genes assigned to this bin (2):
- TAR365G0121
- TAR633G0195

Identifier: 17.7.5.1
Parent bin: Protein biosynthesis > organelle machinery > translation termination
